Organism: Enterococcus florum. Proteins placed by automatic annotation (unreviewed entries).

Sub-pathway: L-cysteine from L-serine
Step 1 of 2: serine O-acetyltransferase (EC 2.3.1.30). Genes: cysE (NRIC_20950, A0A4P5PCH8)
  L-serine + acetyl-CoA = O-acetyl-L-serine + CoA [RHEA:24560]
Step 2 of 2: cysteine synthase (EC 2.5.1.47). Genes: cysK (NRIC_15490, A0A4P5PCH4)
  O-acetyl-L-serine + hydrogen sulfide = L-cysteine + acetate [RHEA:14829]

Pathway: L-cysteine biosynthesis (amino-acid biosynthesis) in Enterococcus florum.
